RNA degradation - Patiriisocius sp. Uisw_047
KEGG pathway patu03018
Organism: Patiriisocius sp. Uisw_047 (Prokaryotes > Bacteria > Bacteroidota > Patiriisocius)
Genes are placed on KEGG's reference pathway by orthology. The organism may not use every step.
Only part of this genome's gene assignments is listed here.
Class: Genetic Information Processing > Folding, sorting and degradation

[Genes]
eno (ABXT71_00615): enolase 1/2/3 [K01689; EC 4.2.1.11]
rho (ABXT71_01140): transcription termination factor Rho [K03628]
groL (ABXT71_06195): chaperonin GroEL [K04077; EC 5.6.1.7]
